Glycolysis in Leptospira ognonensis

Class: Carbohydrate degradation. Proteins placed by automatic annotation (unreviewed entries).

Sub-pathway: D-glyceraldehyde 3-phosphate and glycerone phosphate from D-glucose
Step 2 of 4: glucose-6-phosphate isomerase (EC 5.3.1.9). Genes: pgi (EHQ58_16335, A0A4R9JX95)
  alpha-D-glucose 6-phosphate = beta-D-fructose 6-phosphate [RHEA:11816]
Step 3 of 4: 6-phosphofructokinase (EC 2.7.1.11); diphosphate--fructose-6-phosphate 1-phosphotransferase (EC 2.7.1.90). Genes: pfkA (EHQ58_04690, A0A4R9K6K9)
  beta-D-fructose 6-phosphate + ATP = beta-D-fructose 1,6-bisphosphate + ADP + H(+) [RHEA:16109]
  beta-D-fructose 6-phosphate + diphosphate = beta-D-fructose 1,6-bisphosphate + phosphate + H(+) [RHEA:13613]

Sub-pathway: D-glyceraldehyde 3-phosphate from glycerone phosphate
Step 1 of 1: triose-phosphate isomerase (EC 5.3.1.1). Genes: tpiA (EHQ58_08100, A0A4R9K5Y0)
  D-glyceraldehyde 3-phosphate = dihydroxyacetone phosphate [RHEA:18585]

Sub-pathway: pyruvate from D-glyceraldehyde 3-phosphate
Step 2 of 5: phosphoglycerate kinase (EC 2.7.2.3). Genes: pgk (EHQ58_08105, A0A4R9K5Q5)
  (2R)-3-phosphoglycerate + ATP = (2R)-3-phospho-glyceroyl phosphate + ADP [RHEA:14801]
Step 3 of 5: phosphoglycerate mutase (2,3-diphosphoglycerate-dependent) (EC 5.4.2.11); phosphoglycerate mutase (2,3-diphosphoglycerate-independent) (EC 5.4.2.12). Genes: EHQ58_09335 (A0A4R9K0D3)
  (2R)-2-phosphoglycerate = (2R)-3-phosphoglycerate [RHEA:15901]
Step 4 of 5: phosphopyruvate hydratase (EC 4.2.1.11). Genes: eno (EHQ58_14235, A0A4R9K0H3)
  (2R)-2-phosphoglycerate = phosphoenolpyruvate + H2O [RHEA:10164]
Step 5 of 5: pyruvate kinase (EC 2.7.1.40). Genes: pyk (EHQ58_08990, A0A4R9K4W4), pyk (EHQ58_04370, A0A4R9K6G6)
  pyruvate + ATP = phosphoenolpyruvate + ADP + H(+) [RHEA:18157]
